Biosynthesis of various antibiotics - Burkholderia aenigmatica
KEGG pathway baen00998
Organism: Burkholderia aenigmatica (Prokaryotes > Bacteria > Betaproteobacteria > Burkholderia)
Genes are placed on KEGG's reference pathway by orthology. The organism may not use every step.
Class: Metabolism > Biosynthesis of other secondary metabolites

## Reactions
Anthraniloyl-CoA => 2-Methylquinolin-4-ol. Anthraniloyl-CoA + 2 Malonyl-CoA <=> 2-Methylquinolin-4-ol + 3 CO2 + 3 CoA (R12049, EC 2.3.1.-). Catalysed by acyl carrier protein: acpP (L3V59_05595), L3V59_15815.
Phosphoenolpyruvate <=> 3-Phosphonopyruvate (R00661, EC 5.4.2.9). Catalysed by phosphoenolpyruvate phosphomutase: aepX (L3V59_19235).
3-Phosphonopyruvate => Phosphonoacetaldehyde. 3-Phosphonopyruvate <=> Phosphonoacetaldehyde + CO2 (R04053, EC 4.1.1.82). Catalysed by phosphonopyruvate decarboxylase: aepY (L3V59_19230).
